MapMan bin: Multi-process regulation > phosphatidylinositol and inositol phosphate system > degradation > SAC phosphoinositide phosphatase activities > SAC-group-III phosphoinositide phosphatase
Species: Fragaria vesca
Database: MapMan bin assignment (PLAZA 5.0)
Identifier: 27.5.2.7.3
Parent bin: Multi-process regulation > phosphatidylinositol and inositol phosphate system > degradation > SAC phosphoinositide phosphatase activities

Genes assigned to this bin (1):
- FvH4_1g00530
